Hexose metabolism in Paragonimus westermani

Class: Carbohydrate metabolism. Proteins placed by automatic annotation (unreviewed entries).

Member: hexokinase (EC 2.7.1.1); glucokinase (EC 2.7.1.2). Genes: DEA37_0000456 (A0A5J4NW19)
  D-glucose + ATP = D-glucose 6-phosphate + ADP + H(+) [RHEA:17825]
  a D-hexose + ATP = a D-hexose 6-phosphate + ADP + H(+) [RHEA:22740]
  D-fructose + ATP = D-fructose 6-phosphate + ADP + H(+) [RHEA:16125]
  D-mannose + ATP = D-mannose 6-phosphate + ADP + H(+) [RHEA:11028]
